One subsystem of AGORA2 Coprococcus comes ERR1022427, a genome-scale metabolic model of Coprococcus comes ERR1022427, version 2.01: 6 reactions and 9 genes.

1. Glyoxylate Oxidase
   glyoxylate + Water + Nicotinamide adenine dinucleotide → 2 proton + Nicotinamide adenine dinucleotide - reduced + oxalate(2-)  (cytosol)
   Genes: ERR1022427.contigs.RAST.CDS.2799

2. lacaldehyde reductase (S-propane-1,2-diol forming), EC 1.1.1.77
   proton + (S)-lactaldehyde + Nicotinamide adenine dinucleotide - reduced ⇌ (S)-propane-1,2-diol + Nicotinamide adenine dinucleotide  (cytosol)
   Genes: ERR1022427.contigs.RAST.CDS.3174

3. Phosphoglycolate Phosphatase, EC 3.1.3.18
   2-phosphonatoglycolate(3-) + Water → glycolate + hydrogenphosphate  (cytosol)
   Genes: ERR1022427.contigs.RAST.CDS.1874 or ERR1022427.contigs.RAST.CDS.2297

4. L(+)-tartrate dehydratase, EC 4.2.1.32
   L-tartrate → Water + Oxaloacetate  (cytosol)
   Genes: (ERR1022427.contigs.RAST.CDS.2638 or ERR1022427.contigs.RAST.CDS.709) or (ERR1022427.contigs.RAST.CDS.707 or ERR1022427.contigs.RAST.CDS.2637)

5. tartronate semialdehyde reductase irreversible
   2-Hydroxy-3-oxopropanoate + proton + Nicotinamide adenine dinucleotide - reduced → D-glycerate + Nicotinamide adenine dinucleotide  (cytosol)
   Genes: ERR1022427.contigs.RAST.CDS.3436

6. tartronate semialdehyde reductase, NADP, EC 1.1.1.60
   2-Hydroxy-3-oxopropanoate + proton + Nicotinamide adenine dinucleotide phosphate - reduced ⇌ D-glycerate + Nicotinamide adenine dinucleotide phosphate  (cytosol)
   Genes: ERR1022427.contigs.RAST.CDS.3436

Genes: ERR1022427.contigs.RAST.CDS.2799, ERR1022427.contigs.RAST.CDS.3174, ERR1022427.contigs.RAST.CDS.1874, ERR1022427.contigs.RAST.CDS.2297, ERR1022427.contigs.RAST.CDS.2638, ERR1022427.contigs.RAST.CDS.709, ERR1022427.contigs.RAST.CDS.707, ERR1022427.contigs.RAST.CDS.2637, ERR1022427.contigs.RAST.CDS.3436

Subsystem: Glyoxylate and dicarboxylate metabolism